MapMan bin: DNA damage response > homologous recombination repair (HR) > Smc5-Smc6 complex > NSE2-SMC5-SMC6 subcomplex > component SMC6
Species: Citrus clementina
Database: MapMan bin assignment (PLAZA 5.0)
Identifier: 14.3.6.1.2
Parent bin: DNA damage response > homologous recombination repair (HR) > Smc5-Smc6 complex > NSE2-SMC5-SMC6 subcomplex

Genes assigned to this bin (1):
- LOC18031512 (structural maintenance of chromosomes protein 6B)
